A6KJ97
Organism: Rattus norvegicus (translated from human by orthology)
Evidence: text mining, prediction, high-throughput screens or automatic expansion of pathway diagrams; not curated as such by hand
Identifier: A6KJ97

Text-mined or predicted regulation:
1. Transcription factors without a cited paper, each regulates transcription of A6KJ97: A0A8I5ZMQ8, A6IHU9, Egr1, Foxa1, Gata3, Prdm14, Runx1, Tal1, Tp53 [PAZAR, DoRothEA confidence D]; Clock, Mbd2 [ReMap, DoRothEA confidence D]